Organism: Manihot esculenta
Source: MapMan bin assignment (MapMan store resource 540)

Genes assigned to this bin (1):
- manes.13g094900

MapMan bin: Amino acid metabolism > amino acid degradation > arginine > cyanase (CYN)
Identifier: 4.6.1.4
Parent bin: Amino acid metabolism > amino acid degradation > arginine
